# beta-Lactam resistance - Thermosediminibacter oceani
KEGG pathway toc01501
Organism: Thermosediminibacter oceani (Prokaryotes > Bacteria > Clostridia > Thermosediminibacter)
Projected from a reference pathway through KEGG orthologs, so not all of it need apply to this organism.
Class: Human Diseases > Drug resistance: antimicrobial

Interactions and regulation (reference wiring, genes placed by orthology):
  beta-Lactam antibiotics inhibits Toce_1390 [mrcA] and Toce_1339 [mrdA]/Toce_0743 [mrdA].
  beta-Lactam antibiotics indirectly activates Toce_0658 [oppA] group (Toce_0658 [oppA], Toce_0659 [oppB], Toce_0660 [oppC], Toce_0661 [oppD], Toce_0662 [oppF]).
  beta-Lactam antibiotics activates Toce_0330 [blaR1].
  Toce_0330 [blaR1] inhibits Toce_0329 [blaI].

Genes:
  Toce_0658: extracellular solute-binding protein family 5 [K15580]
  Toce_0659: binding-protein-dependent transport systems inner membrane component [K15581]
  Toce_0660: binding-protein-dependent transport systems inner membrane component [K15582]
  Toce_0661: oligopeptide/dipeptide ABC transporter, ATPase subunit [K15583]
  Toce_0662: oligopeptide/dipeptide ABC transporter, ATPase subunit [K10823]
  Toce_0330: peptidase M56 BlaR1 [K02172]
  Toce_0329: transcriptional repressor, CopY family [K02171]
  Toce_1390: penicillin-binding protein, 1A family [K05366; EC 2.4.99.28, 3.4.16.4]
  Toce_1339: penicillin-binding protein transpeptidase [K05515; EC 3.4.16.4]
  Toce_0743: penicillin-binding protein 2 [K05515; EC 3.4.16.4]
